One subsystem of AGORA2 Coprococcus comes ERR1022476, a genome-scale metabolic model of Coprococcus comes ERR1022476, version 2.01: 17 reactions and 20 genes.

1. 5-Aminopentanoate:lipoate oxidoreductase (cyclizing), EC 1.4.1.12, 1.21.4.1
   5-Aminopentanoate + Lipoate ⇌ dihydrolipoate + proton + D-proline  (cytosol)
   Genes: (ERR1022476.contigs.RAST.CDS.1544 or ERR1022476.contigs.RAST.CDS.1545) or (ERR1022476.contigs.RAST.CDS.1543 or ERR1022476.contigs.RAST.CDS.1542 or ERR1022476.contigs.RAST.CDS.1547) or (ERR1022476.contigs.RAST.CDS.1547 or ERR1022476.contigs.RAST.CDS.1542 or ERR1022476.contigs.RAST.CDS.1543)

2. proline racemase, EC 5.1.1.4
   L-proline ⇌ D-proline  (cytosol)
   Genes: ERR1022476.contigs.RAST.CDS.1549

3. 5-deoxyadenosine nuclosidase
   5-Deoxyadenosine + Water → 5-deoxyribose + Adenine  (cytosol)

4. acetylornithine transaminase, EC 2.6.1.11
   N(2)-acetyl-L-ornithine + 2-Oxoglutarate ⇌ 2-acetamido-5-oxopentanoate + L-glutamate  (cytosol)
   Genes: ERR1022476.contigs.RAST.CDS.3291 or ERR1022476.contigs.RAST.CDS.39

5. ornithine transacetylase, EC 2.3.1.35
   N(2)-acetyl-L-ornithine + L-glutamate ⇌ N-acetyl-L-glutamate(2-) + Ornithine  (cytosol)
   Genes: ERR1022476.contigs.RAST.CDS.41

6. acetylglutamate kinase, EC 2.7.2.8
   N-acetyl-L-glutamate(2-) + ATP → N-acetyl-L-gamma-glutamyl phosphate(3-) + ADP  (cytosol)
   Genes: ERR1022476.contigs.RAST.CDS.66 or ERR1022476.contigs.RAST.CDS.40

7. ornithine cyclodeaminase, EC 4.3.1.12
   Ornithine → Ammonium + L-proline  (cytosol)
   Genes: ERR1022476.contigs.RAST.CDS.1252

8. L-ProlineNADP+ 5-oxidoreductase, EC 1.5.1.2
   Nicotinamide adenine dinucleotide phosphate + L-proline ⇌ 1-Pyrroline-5-carboxylate + 2 proton + Nicotinamide adenine dinucleotide phosphate - reduced  (cytosol)
   Genes: ERR1022476.contigs.RAST.CDS.237

9. Pyrroline-5-Carboxylate Reductase, EC 1.5.1.2
   1-Pyrroline-5-carboxylate + 2 proton + Nicotinamide adenine dinucleotide phosphate - reduced → Nicotinamide adenine dinucleotide phosphate + L-proline  (cytosol)

10. L-ProlineNAD+ 5-Oxidoreductase, EC 1.5.1.2, 1.5.99.8
   Nicotinamide adenine dinucleotide + L-proline → 1-Pyrroline-5-carboxylate + 2 proton + Nicotinamide adenine dinucleotide - reduced  (cytosol)
   Genes: ERR1022476.contigs.RAST.CDS.237

11. Adenosylmethionine Decarboxylase, EC 4.1.1.50
   S-Adenosyl-L-methionine + proton → S-Adenosylmethioninamine + Carbon dioxide  (cytosol)

12. Carbamate kinase
   ATP + Carbon dioxide + Ammonium → ADP + Carbamoyl phosphate + 2 proton  (cytosol)
   Genes: ERR1022476.contigs.RAST.CDS.2044

13. L-Erythro-4-Hydroxyglutamate:2-Oxoglutarate Aminotransferase, EC 2.6.1.1
   2-Oxoglutarate + erythro-4-hydroxy-L-glutamate(1-) → 4-hydroxy-2-oxoglutarate(2-) + L-glutamate  (cytosol)
   Genes: ERR1022476.contigs.RAST.CDS.2627 or ERR1022476.contigs.RAST.CDS.1438

14. 2-dehydro-3-deoxy-phosphogluconate aldolase, EC 4.1.2.14
   4-hydroxy-2-oxoglutarate(2-) ⇌ glyoxylate + Pyruvate  (cytosol)
   Genes: ERR1022476.contigs.RAST.CDS.2139 and ERR1022476.contigs.RAST.CDS.2139

15. Glutamate-5-semialdehyde dehydrogenase, reversible, EC 1.2.1.41
   L-Glutamate 5-phosphate + proton + Nicotinamide adenine dinucleotide phosphate - reduced ⇌ L-Glutamate 5-semialdehyde + Nicotinamide adenine dinucleotide phosphate + hydrogenphosphate  (cytosol)
   Genes: ERR1022476.contigs.RAST.CDS.46

16. Hydroxyproline dehydratase
   trans-4-hydroxy-L-proline → 1-Pyrroline-5-carboxylate + Water + proton  (cytosol)

17. methylthioadenosine nucleosidase, EC 3.2.2.16
   5-Methylthioadenosine + Water → 5-Methylthio-D-ribose + Adenine  (cytosol)
   Genes: (ERR1022476.contigs.RAST.CDS.2843 or ERR1022476.contigs.RAST.CDS.3169) and (ERR1022476.contigs.RAST.CDS.2843 or ERR1022476.contigs.RAST.CDS.3169)

Genes: ERR1022476.contigs.RAST.CDS.1544, ERR1022476.contigs.RAST.CDS.1545, ERR1022476.contigs.RAST.CDS.1543, ERR1022476.contigs.RAST.CDS.1542, ERR1022476.contigs.RAST.CDS.1547, ERR1022476.contigs.RAST.CDS.66, ERR1022476.contigs.RAST.CDS.40, ERR1022476.contigs.RAST.CDS.3291, ERR1022476.contigs.RAST.CDS.39, ERR1022476.contigs.RAST.CDS.2044, ERR1022476.contigs.RAST.CDS.2139, ERR1022476.contigs.RAST.CDS.2627, ERR1022476.contigs.RAST.CDS.1438, ERR1022476.contigs.RAST.CDS.46, ERR1022476.contigs.RAST.CDS.2843, ERR1022476.contigs.RAST.CDS.3169, ERR1022476.contigs.RAST.CDS.1252, ERR1022476.contigs.RAST.CDS.41, ERR1022476.contigs.RAST.CDS.237, ERR1022476.contigs.RAST.CDS.1549

Subsystem: Arginine and proline metabolism